Heme O biosynthesis in Reticulibacter mediterranei

Class: Porphyrin-containing compound metabolism. Proteins placed by automatic annotation (unreviewed entries).

Sub-pathway: heme O from protoheme
Step 1 of 1: heme o synthase (EC 2.5.1.141). Genes: ctaB (KSF_028660, A0A8J3II06)
  heme b + (2E,6E)-farnesyl diphosphate + H2O = Fe(II)-heme o + diphosphate [RHEA:28070]
